Flagellar assembly - Simiduia agarivorans
KEGG pathway saga02040
Organism: Simiduia agarivorans (Prokaryotes > Bacteria > other Gammaproteobacteria > Simiduia)
Projected from a reference pathway through KEGG orthologs, so not all of it need apply to this organism.
Class: Cellular Processes > Cell motility

[Genes]
M5M_02325: flagellar hook-basal body complex protein FliE [K02408]
fliF (M5M_02330): flagellar MS-ring protein [K02409]
fliG (M5M_02335): flagellar motor switch protein G [K02410]
M5M_02340: Flagellar assembly protein FliH [K02411]
fliI (M5M_02345): flagellum-specific ATP synthase [K02412; EC 7.4.2.8]
M5M_02350: putative flagellar protein FliJ [K02413]
M5M_02370: putative flagellar hook-length control protein FliK [K02414]
M5M_02375: flagellar basal body-associated protein FliL [K02415]
M5M_12980: flagellar basal body-associated protein FliL [K02415]
fliM (M5M_02380): flagellar motor switch protein FliM [K02416]
M5M_02385: flagellar motor switch protein FliN [K02417]
M5M_02390: flagellar assembly protein FliO [K02418]
fliP (M5M_02395): flagellar biosynthesis protein FliP [K02419]
M5M_02400: flagellar biosynthetic protein FliQ [K02420]
M5M_02405: flagellar biosynthetic protein FliR [K02421]
flhA (M5M_02420): flagellar biosynthesis protein FlhA [K02400]
flhB (M5M_02410): flagellar biosynthesis protein FlhB [K02401]
flgA (M5M_02190): flagellar basal body P-ring biosynthesis protein FlgA [K02386]
M5M_02205: flagellar basal-body rod protein FlgB [K02387]
flgC (M5M_02210): flagellar basal body rod protein FlgC [K02388]
M5M_02215: flagellar basal-body rod modification protein FlgD [K02389]
M5M_02220: flagellar basal body protein FlgE [K02390]
flgF (M5M_02225): flagellar basal body rod protein FlgF [K02391]
flgG (M5M_02230): flagellar basal body rod protein FlgG [K02392]
M5M_02235: flagellar L-ring protein FlgH [K02393]
flgI (M5M_02240): flagellar basal body P-ring protein [K02394]
M5M_02245: endo-beta-N-acetylglucosaminidase acm73B [K02395]
M5M_02250: flagellar hook-associated protein FlgK [K02396]
M5M_02255: flagellar hook-associated protein 3 [K02397]
M5M_08025: putative outer membrane protein [K21218]
M5M_02265: flagellin/flagellar hook associated protein [K02406]
M5M_02270: flagellin/flagellar hook associated protein [K02406]
M5M_02280: flagellar hook-associated protein 2 [K02407]
M5M_02285: flagellar protein FliS [K02422]
M5M_02290: flagellar protein FliS [K02422]
fliS (M5M_02300): flagellar protein FliS [K02422]
M5M_02295: tryptophanyl-tRNA synthetase [K02423]
motC (M5M_02460): flagellar motor protein [K02556]
M5M_09795: flagellar motor protein PomA [K02556]
M5M_02465: hypothetical protein [K02557]
motB (M5M_09790): flagellar motor protein MotB [K02557]
M5M_02185: flagellar biosynthesis anti-sigma factor protein FlgM [K02398]
M5M_02180: FlgN superfamily protein [K02399]
M5M_09735: transcription initiation factor sigma 70 [K03086]
M5M_02305: regulatory protein [K10941]
M5M_17557: RNA polymerase factor sigma-54 [K03092]
M5M_02315: transcriptional activator [K10943]
M5M_02435: protein FliA [K02405]
